Organism: Rattus norvegicus (translated from human by orthology)

Regulation collected from pathway and interaction resources:
1. Lyn (Tyrosine-protein kinase Lyn) activates [this gene product] [BEL-Large-Corpus, Cui2007, HPRD, HPRD-phos, KEGG, NetPath, PhosphoNetworks, PhosphoPoint, PhosphoSite, SIGNOR, SPIKE, Wang, iPTMnet, phosphoELM; PMID 10933394, 16497976, 7568175, 7589101, 10201980, 10706702, 9190913, 11809733, 15212693, 25673924, 15187135]
2. Btk acts on [this gene product] [HPRD, HPRD-phos, NetPath, PhosphoPoint, PhosphoSite, SPIKE, Wang, iPTMnet, phosphoELM; PMID 10933394, 16497976, 10201980, 9190913, 12023340]
3. Cr2 activates [this gene product] [HPRD, NetPath, SIGNOR, SPIKE, Wang; PMID 1702139, 14688345, 9597125, 31732528]
4. Mapk1 acts on [this gene product] [HPRD, HPRD-phos, PhosphoPoint, PhosphoSite, iPTMnet, phosphoELM; PMID 10706702, 16497976, 10933394]
5. Abl1 activates [this gene product] [HPRD, HPRD-phos, PhosphoPoint, PhosphoSite, SIGNOR, SPIKE, iPTMnet; PMID 11120811, 20841568]
6. Fyn acts on [this gene product] [HPRD, PhosphoPoint, SPIKE; PMID 7589101, 16713569]
7. A0A023IKG5 acts on [this gene product] [Cellinker; PMID 8119731]
8. A0A8I5ZQ79 acts on [this gene product] [Cellinker; PMID 8119731]
9. A6J4J4 acts on [this gene product] [SPIKE; PMID 17525332]
10. A6J6S3 activates [this gene product] [HPRD, KEGG, Li2012, PhosphoPoint, Wang; PMID 9120258]
11. A6KQR3 acts on [this gene product] [CellTalkDB, Cellinker, Fantom5, Ramilowski2015, STRING, connectomeDB2020, iTALK; PMID 15454921]
12. Pax5 activates [this gene product] [SPIKE, Wang; PMID 15676205]
13. Vav2 activates [this gene product] [HPRD, Wang; PMID 11080163]
14. Pax5 induces transcription of [this gene product] [ARACNe-GTEx, ENCODE-distal, ENCODE-proximal, ExTRI, JASPAR, NTNU.Curated, Pavlidis2021, TRRUST, DoRothEA confidence A; PMID 10666449, 11359826, 12907641, 1375324, 15163413, 17513763, 18617575, 20208555, 7532151, 7541987, 8639790, 9722295]
15. Apex1 (DNA repair nuclease/redox regulator APEX1) induces transcription of [this gene product] [ExTRI, TRRUST; PMID 10666449]
16. E2f4 regulates transcription of [this gene product] [HTRIdb; PMID 17531812]
17. Egr1 induces transcription of [this gene product] [DoRothEA-A, ExTRI, HTRI, HTRIdb, JASPAR, PAZAR, RegNetwork, TFactS, TRED, TRRD, DoRothEA confidence A; PMID 9233624]
18. Sp1 (Transcription factor Sp1) induces transcription of [this gene product] [DoRothEA-A, ENCODE-distal, HTRI, HTRIdb, RegNetwork, TRED, DoRothEA confidence A; PMID 9233624]
19. Binding partners, no direction known: A0A8I6GJM9 [HPRD, Lit-BM-17; PMID 9804823, 25241761, 7636191]; A6H9Q3 [HPRD, NetPath, SPIKE, Wang; PMID 10706702]; A6JA30 [HINT, HPRD, InnateDB; PMID 16408005, 9120258]; Cd79a [HPRD, NetPath; PMID 9120258, 19155498]; Cd79b [HPRD, NetPath; PMID 9120258, 19155498]; Grb2 [HPRD, LMPID, NetPath, SPIKE, Wang; PMID 10706702, 15187135]; Plcg2 [HPRD, NetPath, SPIKE, Wang; PMID 10706702, 15187135]

Target: Cd19
Identifier: F1LNH2